Penicilfuranone A and its proposed biosynthetic pathway
Asymmetric total synthesis of penicilfuranone A through an NHC-catalyzed umpolung strategy†. Yiming Ding, et al. Chem Sci. 2025 Apr 8;16(19). PMC11997865, S1
